One subsystem of EMBL GEMs Sulfitobacter brevis DSM 11443, a genome-scale metabolic model of Sulfitobacter brevis DSM 11443: 16 reactions and 17 genes.
The model file names no subsystems; reactions are grouped by the subsystem or pathway that their identifiers have in BiGG, VMH, KEGG or MetaCyc, so a group may be only a fragment of its pathway.

1. Phosphoribosylpyrophosphate synthetase, EC 2.7.6.1
   ATP + Alpha-D-Ribose 5-phosphate ⇌ AMP + H+ + 5-Phospho-alpha-D-ribose 1-diphosphate  (cytosol)
   Genes: WP_093922000.1

2. ATP phosphoribosyltransferase, EC 2.4.2.17
   ATP + 5-Phospho-alpha-D-ribose 1-diphosphate → Diphosphate + 1-(5-Phosphoribosyl)-ATP  (cytosol)
   Genes: WP_093925121.1

3. Phosphoribosyl-ATP pyrophosphatase, EC 3.6.1.31
   H2O + 1-(5-Phosphoribosyl)-ATP → H+ + Diphosphate + 1-(5-Phosphoribosyl)-AMP  (cytosol)
   Genes: WP_093921806.1 or WP_093922527.1

4. Phosphoribosyl-AMP cyclohydrolase, EC 3.5.4.19
   H2O + 1-(5-Phosphoribosyl)-AMP → 1-(5-Phosphoribosyl)-5-[(5-phosphoribosylamino)methylideneamino]imidazole-4-carboxamide  (cytosol)
   Genes: WP_093921806.1 or WP_093922527.1

5. 1-(5-phosphoribosyl)-5-[(5-phosphoribosylamino)methylideneamino)imidazole-4-carboxamide isomerase, EC 5.3.1.16
   1-(5-Phosphoribosyl)-5-[(5-phosphoribosylamino)methylideneamino]imidazole-4-carboxamide ⇌ 5-[(5-phospho-1-deoxyribulos-1-ylamino)methylideneamino]-1-(5-phosphoribosyl)imidazole-4-carboxamide  (cytosol)
   Genes: WP_093921804.1

6. Imidazole-glycerol-3-phosphate synthase, EC 4.1.3.-
   L-Glutamine + 5-[(5-phospho-1-deoxyribulos-1-ylamino)methylideneamino]-1-(5-phosphoribosyl)imidazole-4-carboxamide → 5-Amino-1-(5-Phospho-D-ribosyl)imidazole-4-carboxamide + D-erythro-1-(Imidazol-4-yl)glycerol 3-phosphate + L-Glutamate + H+  (cytosol)
   Genes: WP_093921801.1 or WP_093921805.1 or (WP_093921801.1 and WP_093921805.1)

7. Imidazoleglycerol-phosphate dehydratase, EC 4.2.1.19
   D-erythro-1-(Imidazol-4-yl)glycerol 3-phosphate → H2O + 3-(Imidazol-4-yl)-2-oxopropyl phosphate  (cytosol)
   Genes: WP_093921800.1

8. Histidinol-phosphate transaminase, EC 2.6.1.9
   L-Glutamate + 3-(Imidazol-4-yl)-2-oxopropyl phosphate → 2-Oxoglutarate + L-Histidinol phosphate  (cytosol)
   Genes: WP_093922016.1

9. Histidinol-phosphatase, EC 3.1.3.15
   H2O + L-Histidinol phosphate → L-Histidinol + Phosphate  (cytosol)
   Genes: WP_093923900.1

10. Histidinol dehydrogenase, EC 1.1.1.23
   H2O + L-Histidinol + 2 NAD+ → 3 H+ + L-Histidine + 2 NADH  (cytosol)
   Genes: WP_093921907.1 or WP_093924102.1

11. Histidase r, EC 4.3.1.3
   L-Histidine → Ammonium + Urocanate  (cytosol)
   Genes: WP_093923038.1

12. Urocanase, EC 4.2.1.49
   H2O + Urocanate → 4-Imidazolone-5-propanoate  (cytosol)
   Genes: WP_093923040.1

13. Imidazolonepropionase, EC 3.5.2.7
   H2O + 4-Imidazolone-5-propanoate → H+ + N-Formimidoyl-L-glutamate  (cytosol)
   Genes: WP_093923260.1

14. Formimidoylglutamase, EC 3.5.3.8
   H+ + H2O + N-Formimidoyl-L-glutamate → L-Glutamate + Formamide  (cytosol)

15. FORGLUIH, EC 3.5.3.13
   2 H+ + H2O + N-Formimidoyl-L-glutamate → Ammonia + N-Formyl-L-glutamate  (cytosol)
   Genes: WP_093923037.1

16. N-Formyl-L-glutamate amidohydrolase, EC 3.5.1.68
   H2O + N-Formyl-L-glutamate → Formate + L-Glutamate + 2 H+  (cytosol)
   Genes: WP_093923039.1

Genes: WP_093925121.1, WP_093923037.1, WP_093923038.1, WP_093921907.1, WP_093924102.1, WP_093923900.1, WP_093922016.1, WP_093921801.1, WP_093921805.1, WP_093921800.1, WP_093923260.1, WP_093923039.1, WP_093921806.1, WP_093922527.1, WP_093921804.1, WP_093922000.1, WP_093923040.1

Subsystem: Histidine metabolism